A KEGG organism pathway
Organism: Acinetobacter corruptisaponis (Prokaryotes > Bacteria > other Gammaproteobacteria > Acinetobacter)
Projected from a reference pathway through KEGG orthologs, so not all of it need apply to this organism.
Only part of this genome's gene assignments is listed here.

## Reaction sequence 1
1. Octanoyl-[acp] => [Lipoyl-carrier protein E2]-N6-octanoyl-L-lysine. Octanoyl-[acp] + Lipoyl-carrier protein E2 <=> [Lipoyl-carrier protein E2]-N6-octanoyl-L-lysine + Acyl-carrier protein (R12427, EC 2.3.1.181). Catalysed by lipoyl(octanoyl) transferase: lipB (QLH32_06790).
2. [Lipoyl-carrier protein E2]-N6-octanoyl-L-lysine => Enzyme N6-(dihydrolipoyl)lysine. [Lipoyl-carrier protein E2]-N6-octanoyl-L-lysine + [Fe-S] cluster scaffold protein carrying a [4Fe-4S]2+ cluster + 2 S-Adenosyl-L-methionine + 2 Reduced [2Fe-2S] ferredoxin + 8 H+ <=> Enzyme N6-(dihydrolipoyl)lysine + [Fe-S] cluster scaffold protein + 2 Hydrogen sulfide + 4 Fe2+ + 2 L-Methionine + 2 5'-Deoxyadenosine + 2 Oxidized [2Fe-2S] ferredoxin (R12423, EC 2.8.1.8). Catalysed by lipoyl synthase: lipA (QLH32_03860).
3. From the substrate of step 1: Octanoyl-[acp] => [Glycine cleavage system H]-N6-octanoyl-L-lysine. Octanoyl-[acp] + Glycine cleavage system H <=> [Glycine cleavage system H]-N6-octanoyl-L-lysine + Acyl-carrier protein (R12428, EC 2.3.1.181). Catalysed by lipoyl(octanoyl) transferase: lipB.
4. [Glycine cleavage system H]-N6-octanoyl-L-lysine => Dihydrolipoylprotein. [Glycine cleavage system H]-N6-octanoyl-L-lysine + [Fe-S] cluster scaffold protein carrying a [4Fe-4S]2+ cluster + 2 S-Adenosyl-L-methionine + 2 Reduced [2Fe-2S] ferredoxin + 8 H+ <=> Dihydrolipoylprotein + [Fe-S] cluster scaffold protein + 2 Hydrogen sulfide + 4 Fe2+ + 2 L-Methionine + 2 5'-Deoxyadenosine + 2 Oxidized [2Fe-2S] ferredoxin (R12424, EC 2.8.1.8). Catalysed by lipoyl synthase: lipA.

## Further reactions
- Pyruvate + Thiamin diphosphate => 2-(alpha-Hydroxyethyl)thiamine diphosphate. Pyruvate + Thiamin diphosphate <=> 2-(alpha-Hydroxyethyl)thiamine diphosphate + CO2 (R00014, EC 1.2.4.1). Catalysed by pyruvate dehydrogenase E1 component: aceE (QLH32_11655).
- 2-(alpha-Hydroxyethyl)thiamine diphosphate + Enzyme N6-(lipoyl)lysine <=> [Dihydrolipoyllysine-residue acetyltransferase] S-acetyldihydrolipoyllysine + Thiamin diphosphate (R03270, EC 1.2.4.1). Catalysed by pyruvate dehydrogenase E1 component: aceE.
- Enzyme N6-(dihydrolipoyl)lysine <=> Enzyme N6-(lipoyl)lysine. Enzyme N6-(dihydrolipoyl)lysine + NAD+ <=> Enzyme N6-(lipoyl)lysine + NADH + H+ (R07618, EC 1.8.1.4). Catalysed by dihydrolipoyl dehydrogenase: lpdA (QLH32_06700).
- Dihydrolipoylprotein <=> Lipoylprotein. Dihydrolipoylprotein + NAD+ <=> Lipoylprotein + NADH + H+ (R03815, EC 1.8.1.4). Catalysed by dihydrolipoyl dehydrogenase: lpdA.
- [Dihydrolipoyllysine-residue succinyltransferase] S-glutaryldihydrolipoyllysine => Enzyme N6-(dihydrolipoyl)lysine + Glutaryl-CoA. Glutaryl-CoA + Enzyme N6-(dihydrolipoyl)lysine <=> CoA + [Dihydrolipoyllysine-residue succinyltransferase] S-glutaryldihydrolipoyllysine (R02571, EC 2.3.1.61). Catalysed by 2-oxoglutarate dehydrogenase E2 component (dihydrolipoamide succinyltransferase): odhB (QLH32_06705).
- [Dihydrolipoyllysine-residue succinyltransferase] S-succinyldihydrolipoyllysine => Succinyl-CoA + Enzyme N6-(dihydrolipoyl)lysine. Succinyl-CoA + Enzyme N6-(dihydrolipoyl)lysine <=> CoA + [Dihydrolipoyllysine-residue succinyltransferase] S-succinyldihydrolipoyllysine (R02570, EC 2.3.1.61). Catalysed by 2-oxoglutarate dehydrogenase E2 component (dihydrolipoamide succinyltransferase): odhB.

## Other genes on the map
- gcvH (QLH32_02510): glycine cleavage system H protein [K02437]

The pathway described above: Lipoic acid metabolism - Acinetobacter corruptisaponis
KEGG pathway acot00785
Class: Metabolism > Metabolism of cofactors and vitamins

## Modules complete in this genome
- Lipoic acid biosynthesis, plants and bacteria, octanoyl-ACP => dihydrolipoyl-E2/H (M00881)
